# Peroxisome - yeast - Bipolaris oryzae
KEGG pathway bor04149
Organism: Bipolaris oryzae (Eukaryotes > Fungi > Ascomycetes > Dothideomycetes)
Derived from the reference map by orthology, which does not show that the pathway is active here.
Class: Cellular Processes > Transport and catabolism

Genes:
COCMIDRAFT_1341: hypothetical protein [K10956]
COCMIDRAFT_3940: hypothetical protein [K07342]
COCMIDRAFT_100490: hypothetical protein [K01551; EC 7.3.2.7, 7.3.-.-]
COCMIDRAFT_36689: hypothetical protein [K28906]
COCMIDRAFT_25997: hypothetical protein [K28907]
COCMIDRAFT_100706: hypothetical protein [K28992]
COCMIDRAFT_9775: hypothetical protein [K28992]
COCMIDRAFT_23255: hypothetical protein [K17279]
COCMIDRAFT_98910: hypothetical protein [K13335]
COCMIDRAFT_85543: hypothetical protein [K13336]
COCMIDRAFT_107055: hypothetical protein [K13337]
COCMIDRAFT_108452: hypothetical protein [K13342]
COCMIDRAFT_83555: hypothetical protein [K13341]
COCMIDRAFT_96138: hypothetical protein [K28910]
COCMIDRAFT_27656: hypothetical protein [K13343]
COCMIDRAFT_34858: hypothetical protein [K13344]
COCMIDRAFT_34380: hypothetical protein [K28901]
COCMIDRAFT_40496: hypothetical protein [K06664; EC 2.3.2.27, 2.3.2.36]
COCMIDRAFT_41169: hypothetical protein [K13346; EC 2.3.2.27]
COCMIDRAFT_22517: hypothetical protein [K10689; EC 2.3.2.23]
COCMIDRAFT_95934: hypothetical protein [K13338; EC 3.6.4.-]
COCMIDRAFT_80713: hypothetical protein [K13339; EC 3.6.4.-]
COCMIDRAFT_100915: hypothetical protein [K13352]
COCMIDRAFT_7521: hypothetical protein [K17970]
COCMIDRAFT_37873: hypothetical protein [K17065; EC 3.6.5.5]
COCMIDRAFT_2928: hypothetical protein [K17775]
COCMIDRAFT_23635: hypothetical protein [K01897; EC 6.2.1.3]
COCMIDRAFT_8040: hypothetical protein [K01897; EC 6.2.1.3]
COCMIDRAFT_32645: hypothetical protein [K00232; EC 1.3.3.6]
COCMIDRAFT_35486: hypothetical protein [K00232; EC 1.3.3.6]
COCMIDRAFT_94049: hypothetical protein [K00232; EC 1.3.3.6]
COCMIDRAFT_7403: hypothetical protein [K14729; EC 4.2.1.-, 1.1.1.-]
COCMIDRAFT_102674: hypothetical protein [K07513; EC 2.3.1.16]
COCMIDRAFT_103680: hypothetical protein [K07513; EC 2.3.1.16]
COCMIDRAFT_27414: hypothetical protein [K07513; EC 2.3.1.16]
COCMIDRAFT_94440: hypothetical protein [K07513; EC 2.3.1.16]
COCMIDRAFT_104960: hypothetical protein [K03781; EC 1.11.1.6]
COCMIDRAFT_25885: hypothetical protein [K03781; EC 1.11.1.6]
COCMIDRAFT_79517: hypothetical protein [K03781; EC 1.11.1.6]
COCMIDRAFT_88870: hypothetical protein [K03781; EC 1.11.1.6]
COCMIDRAFT_103760: hypothetical protein [K13239; EC 5.3.3.8]
COCMIDRAFT_3047: hypothetical protein [K13239; EC 5.3.3.8]
COCMIDRAFT_35010: hypothetical protein [K13239; EC 5.3.3.8]
COCMIDRAFT_41422: hypothetical protein [K13237; EC 1.3.1.124]
COCMIDRAFT_101237: hypothetical protein [K00624; EC 2.3.1.7]
COCMIDRAFT_8514: hypothetical protein [K00624; EC 2.3.1.7]
COCMIDRAFT_4089: hypothetical protein [K22133; EC 6.2.1.8]
COCMIDRAFT_108688: hypothetical protein [K00031; EC 1.1.1.42]
COCMIDRAFT_28040: hypothetical protein [K28998; EC 3.1.1.1]
COCMIDRAFT_31012: hypothetical protein [K28998; EC 3.1.1.1]
COCMIDRAFT_101520: hypothetical protein [K01647; EC 2.3.3.1]
COCMIDRAFT_107988: hypothetical protein [K01647; EC 2.3.3.1]
COCMIDRAFT_29463: hypothetical protein [K00026; EC 1.1.1.37]
COCMIDRAFT_85710: hypothetical protein [K00026; EC 1.1.1.37]
COCMIDRAFT_38815: hypothetical protein [K01638; EC 2.3.3.9]
COCMIDRAFT_99368: hypothetical protein [K14454; EC 2.6.1.1]
COCMIDRAFT_86014: hypothetical protein [K01705; EC 4.2.1.36]
COCMIDRAFT_88479: hypothetical protein [K00486; EC 1.14.13.9]
COCMIDRAFT_2541: hypothetical protein [K01760; EC 4.4.1.13]
COCMIDRAFT_107836: hypothetical protein [K00006; EC 1.1.1.8]
COCMIDRAFT_100123: hypothetical protein [K00383; EC 1.8.1.7]
COCMIDRAFT_33545: hypothetical protein [K29001; EC 1.8.5.1, 2.5.1.18]
COCMIDRAFT_81270: hypothetical protein [K29001; EC 1.8.5.1, 2.5.1.18]
COCMIDRAFT_84047: hypothetical protein [K29001; EC 1.8.5.1, 2.5.1.18]
COCMIDRAFT_1867: hypothetical protein [K06944; EC 3.6.5.-]
COCMIDRAFT_22364: hypothetical protein [K12200]
COCMIDRAFT_36297: hypothetical protein [K15628; EC 7.6.2.4]
COCMIDRAFT_81770: hypothetical protein [K15628; EC 7.6.2.4]
COCMIDRAFT_110386: hypothetical protein [K13354]
COCMIDRAFT_22819: hypothetical protein [K13354]
COCMIDRAFT_96084: hypothetical protein [K13354]
COCMIDRAFT_105874: hypothetical protein [K08745; EC 6.2.1.-]
COCMIDRAFT_3176: hypothetical protein [K08745; EC 6.2.1.-]
COCMIDRAFT_3550: hypothetical protein [K08745; EC 6.2.1.-]
COCMIDRAFT_917: hypothetical protein [K08745; EC 6.2.1.-]
COCMIDRAFT_36958: hypothetical protein [K22138]
COCMIDRAFT_30265: hypothetical protein [K22139]
COCMIDRAFT_98907: hypothetical protein [K05863]
